ornithine biosynthesis

Organism: Solanum tuberosum
Source: PotatoCyc_SGN Gramene table (computationally predicted pathway/genome database)

Identifier: GLUTORN-PWY
Pathway class: L-Ornithine Biosynthesis
Part of: arginine biosynthesis I
Evidence in the reference record: experimental

Summary (from the reference record of this pathway):
The non-protein amino acid ornithine is an important precursor involved in the biosynthesis of several compounds including arginine and proline, and polyamines. In plants ornithine is believed to be synthesized from glutamate via acetylated intermediates [PMID 16122935]. Two alternative routes have been proposed, the liner pathway (depicted here), and the cyclic pathway (arginine biosynthesis II (acetyl cycle)). In the linear pathway, acetylornithine deacetylase (NAOD) is required for releasing ornithine from acetylornithine in the last step. NAOD activity has not been reported in plants however putative acetylornithine deacetlyase coding genes exist in plants [PMID 16122935].

Steps:
1. acetyl-CoA + L-glutamate => N-acetyl-L-glutamate + coenzyme A + H+ (EC 2.3.1.1; N-ACETYLTRANSFER-RXN)
   no enzyme is linked to this step in the database
2. N-acetyl-L-glutamate + ATP => N-acetylglutamyl-phosphate + ADP (EC 2.7.2.8; ACETYLGLUTKIN-RXN)
   enzyme: ACETYLGLUTAMATE KINASE, encoded by SGNU275696
3. H+ + N-acetylglutamyl-phosphate + NADPH => N-acetyl-L-glutamate 5-semialdehyde + NADP+ + phosphate (EC 1.2.1.38; N-ACETYLGLUTPREDUCT-RXN)
   enzyme: N-ACETYL-GAMMA-GLUTAMYL-PHOSPHATE REDUCTASE, encoded by SGNU270960, SGNU270959
4. L-glutamate + N-acetyl-L-glutamate 5-semialdehyde <=> N-acetyl-L-ornithine + 2-oxoglutarate (EC 2.6.1.11; ACETYLORNTRANSAM-RXN)
   enzyme: ACETYLORNITHINE TRANSAMINASE, encoded by SGNU275059, SGNU273623
5. N-acetyl-L-ornithine + H2O => L-ornithine + acetate (EC 3.5.1.16; ACETYLORNDEACET-RXN)
   no enzyme is linked to this step in the database

Genes (5): SGNU275696, SGNU270960, SGNU270959, SGNU275059, SGNU273623
